MapMan bin: Protein translocation > chloroplast > outer envelope TOC translocation system
Species: Elaeis guineensis
Database: MapMan bin assignment (PLAZA 5.0)
Identifier: 23.1.2
Parent bin: Protein translocation > chloroplast
Child terms with annotated genes: Protein translocation > chloroplast > outer envelope TOC translocation system > translocation channel (Toc75-III) (2); Protein translocation > chloroplast > outer envelope TOC translocation system > receptor GTPase (Toc90/120/132/159) (5); Protein translocation > chloroplast > outer envelope TOC translocation system > receptor GTPase (Toc33/Toc34) (2); Protein translocation > chloroplast > outer envelope TOC translocation system > preprotein receptor (Toc64-III) (1); Protein translocation > chloroplast > outer envelope TOC translocation system > regulatory factor (Toc12) (1); Protein translocation > chloroplast > outer envelope TOC translocation system > regulatory kinase (KOG1) (2)

Protein translocation > chloroplast > outer envelope TOC translocation system > translocation channel (Toc75-III) (2):
- p5.00_sc00069_p0029
- p5.00_sc00099_p0023

Protein translocation > chloroplast > outer envelope TOC translocation system > receptor GTPase (Toc90/120/132/159) (5):
p5.00_sc02785_p0001, p5.00_sc00071_p0009, p5.00_sc00037_p0053, p5.00_sc00075_p0134, p5.00_sc02123_p0001

Protein translocation > chloroplast > outer envelope TOC translocation system > receptor GTPase (Toc33/Toc34) (2):
p5.00_sc00001_p0667, p5.00_sc00058_p0063

Protein translocation > chloroplast > outer envelope TOC translocation system > preprotein receptor (Toc64-III) (1):
p5.00_sc00001_p0830

Protein translocation > chloroplast > outer envelope TOC translocation system > regulatory factor (Toc12) (1):
p5.00_sc00275_p0006

Protein translocation > chloroplast > outer envelope TOC translocation system > regulatory kinase (KOG1) (2):
p5.00_sc00037_p0065, p5.00_sc00335_p0027
